Pathway: DNA replication - Hyphomicrobium sp. MC1
KEGG pathway hmc03030
Organism: Hyphomicrobium sp. MC1 (Prokaryotes > Bacteria > Alphaproteobacteria > Hyphomicrobium)
Projected from a reference pathway through KEGG orthologs, so not all of it need apply to this organism.
Class: Genetic Information Processing > Replication and repair

A complex network of interacting proteins and enzymes is required for DNA replication. Generally, DNA replication follows a multistep enzymatic pathway. At the DNA replication fork, a DNA helicase (DnaB or MCM complex) precedes the DNA synthetic machinery and unwinds the duplex parental DNA in cooperation with the SSB or RPA. On the leading strand, replication occurs continuously in a 5 to 3 direction, whereas on the lagging strand, DNA replication occurs discontinuously by synthesis and joining of short Okazaki fragments. In prokaryotes, the leading strand replication apparatus consists of a DNA polymerase (pol III core), a sliding clamp (beta), and a clamp loader (gamma delta complex). The DNA primase (DnaG) is needed to form RNA primers. Normally, during replication of the lagging-strand DNA template, an RNA primer is removed either by an RNase H or by the 5 to 3 exonuclease activity of DNA pol I, and the DNA ligase joins the Okazaki fragments. In eukaryotes, three DNA polymerases (alpha, delta, and epsilon) have been identified. DNA primase forms a permanent complex with DNA polymerase alpha. PCNA and RFC function as a clamp and a clamp loader. FEN 1 and RNase H1 remove the RNA from the Okazaki fragments and DNA ligase I joins the DNA.

Genes:
dnaQ (HYPMC_4563): DNA polymerase III epsilon subunit [K02342; EC 2.7.7.7]
dnaE (HYPMC_2877): DNA polymerase III, alpha subunit [K02337; EC 2.7.7.7]
dnaX (HYPMC_0633): DNA polymerase III, tau and gamma subunits [K02343; EC 2.7.7.7]
HYPMC_2030: AAA ATPase [K02341; EC 2.7.7.7]
HYPMC_4541: DNA polymerase III, delta subunit [K02340; EC 2.7.7.7]
HYPMC_3178: DNA polymerase III chi subunit HolC [K02339; EC 2.7.7.7]
dnaN (HYPMC_0002): DNA polymerase III, beta-subunit [K02338; EC 2.7.7.7]
dnaB (HYPMC_2040): replicative DNA helicase (dnaB) [K02314; EC 5.6.2.3]
dnaG (HYPMC_2140): DNA primase [K02316; EC 2.7.7.101]
ssb (HYPMC_1346): Single-stranded DNA-binding protein [K03111]
HYPMC_2022: putative Single-stranded DNA-binding protein [K03111]
rnhA (HYPMC_4171): Ribonuclease HI (RNase HI) [K03469; EC 3.1.26.4]
rnhB (HYPMC_0862): Ribonuclease HII [K03470; EC 3.1.26.4]
rnhB (HYPMC_4153): Ribonuclease HII (RNase HII) [K03470; EC 3.1.26.4]
polA (HYPMC_3913): DNA polymerase I [K02335; EC 2.7.7.7]
ligA (HYPMC_0346): DNA ligase [K01972; EC 6.5.1.2]
